Path2Models BMID000000141097: Biosynthesis of vancomycin group antibiotics
Organism: Haloarcula marismortui (strain ATCC 43049 / DSM 3752 / JCM 8966 / VKM B-1809)
1 reaction and 8 genes.
The model assigns no subsystems; reactions are grouped by the KEGG pathway of their KEGG reaction, so a group may be only a fragment of its pathway. Arrows are two-way because the pipeline did not curate directions.

- H2O + dTDP-4-dehydro-6-deoxy-alpha-D-glucose <-> dTDP-alpha-D-glucose in the intracellular. dTDPglucose 4,6-hydro-lyase (EC 4.2.1.46), encoded by RR_RS08480 or RR_RS08485 or RR_RS11005 or RR_RS13690 or MetaCyc_GJDH_902_MONOMER or MetaCyc_GJDH_903_MONOMER or MetaCyc_GJDH_1428_MONOMER or MetaCyc_GJDH_1964_MONOMER. KEGG R06513.